One subsystem of EMBL GEMs Pseudomonas taeanensis MS 3, a genome-scale metabolic model of Pseudomonas taeanensis MS 3: 6 reactions and 4 genes.
The model file names no subsystems; reactions are grouped by the subsystem or pathway that their identifiers have in BiGG, VMH, KEGG or MetaCyc, so a group may be only a fragment of its pathway.

reaction | equation | compartment | EC | gene rule | PMID
Dihydroxy acid dehydratase  2 3 dihydroxy 3 methylpentanoate | (R)-2,3-Dihydroxy-3-methylpentanoate => H2O + R 2 Oxo 3 methylpentanoate | cytosol | - | - | -
Isoleucine dehydrogenase | H2O + L-Isoleucine + NAD+ <=> H+ + NADH + Ammonium + R 2 Oxo 3 methylpentanoate | cytosol | 1.4.1.20, 1.4.1.9 | WP_025165400.1 | -
Histidinol phosphate transaminase | L-Glutamate + 3-(Imidazol-4-yl)-2-oxopropyl phosphate => 2-Oxoglutarate + H+ + L-Histidinol phosphate | cytosol | 2.6.1.9 | WP_025167338.1 | -
Imidazolonepropionase | H2O + 4-Imidazolone-5-propanoate => N-Formimidoyl-L-glutamate | cytosol | 3.5.2, 3.5.2.7 | WP_025165786.1 | -
L methionine S oxide reductase  trdrd | Reduced thioredoxin + L Methionine S oxide => H2O + L-Methionine + Oxidized thioredoxin | cytosol | 1.8.4.13, 1.8.4.14 | WP_025165326.1 | -
L methionine S oxide reductase  H2O2 | Hydrogen peroxide + L-Methionine => H2O + L Methionine S oxide | cytosol | - | WP_025165326.1 | -

Genes: WP_025167338.1, WP_025165400.1, WP_025165786.1, WP_025165326.1

Subsystem: Amino acids and related molecules